Organism: Arabidopsis thaliana
Source: MapMan bin assignment (MapMan store resource 532)

Mitochondrial factor (2):
- AT5G06180 (fission ELM1-like protein (DUF1022))
- ELM1 (fission ELM1-like protein (DUF1022))

Regulatory protein (1):
- NOXY38 (tetratricopeptide repeat (TPR)-containing protein)

MapMan bin: Cell division > mitochondrion/peroxisome binary fission > mitochondrion fission
Identifier: 13.6.5
Parent bin: Cell division > mitochondrion/peroxisome binary fission
Child terms with annotated genes: Cell division > mitochondrion/peroxisome binary fission > mitochondrion fission > mitochondrial fission factor (NETWORK/ELM1) (2); Cell division > mitochondrion/peroxisome binary fission > mitochondrion fission > regulatory protein (FRIENDLY) (1)
